Organism: Ancylomarina euxina. Proteins placed by automatic annotation (unreviewed entries).

Sub-pathway: CDP-diacylglycerol from sn-glycerol 3-phosphate
Step 3 of 3: phosphatidate cytidylyltransferase (EC 2.7.7.41). Genes: DWB61_07180 (A0A425Y343)
  a 1,2-diacyl-sn-glycero-3-phosphate + CTP + H(+) = a CDP-1,2-diacyl-sn-glycerol + diphosphate [RHEA:16229]

Pathway: CDP-diacylglycerol biosynthesis (phospholipid metabolism) in Ancylomarina euxina.
